Purine and Pyrimidine Biosynthesis in Neisseria weaveri NCTC13585
Subsystem of EMBL GEMs Neisseria weaveri NCTC13585, a genome-scale metabolic model of Neisseria weaveri NCTC13585. It holds 21 reactions and 18 genes.
The model file names no subsystems; reactions are grouped by the subsystem or pathway that their identifiers have in BiGG, VMH, KEGG or MetaCyc, so a group may be only a fragment of its pathway.

- L-Aspartate + GTP + IMP → N6-(1,2-Dicarboxyethyl)-AMP + GDP + 2 H+ + Phosphate in the cytosol. Adenylosuccinate synthase (EC 6.3.4.4), encoded by WP_064130399.1.
- N6-(1,2-Dicarboxyethyl)-AMP ⇌ AMP + Fumarate in the cytosol. Adenylsuccinate lyase (EC 4.3.2.2), encoded by WP_064130909.1.
- (S)-2-[5-Amino-1-(5-phospho-D-ribosyl)imidazole-4-carboxamido]succinate ⇌ 5-Amino-1-(5-Phospho-D-ribosyl)imidazole-4-carboxamide + Fumarate in the cytosol. Adenylosuccinate lyase (EC 4.3.2.2), encoded by WP_064130909.1.
- 10-Formyltetrahydrofolate + 5-Amino-1-(5-Phospho-D-ribosyl)imidazole-4-carboxamide ⇌ 5-Formamido-1-(5-phospho-D-ribosyl)imidazole-4-carboxamide + 5,6,7,8-Tetrahydrofolate in the cytosol. Phosphoribosylaminoimidazolecarboxamide formyltransferase (EC 2.1.2.3), encoded by WP_004283200.1.
- H2O + IMP ⇌ 5-Formamido-1-(5-phospho-D-ribosyl)imidazole-4-carboxamide in the cytosol. IMP cyclohydrolase (EC 3.5.4.10), encoded by WP_004283200.1.
- 10-Formyltetrahydrofolate + N1-(5-Phospho-D-ribosyl)glycinamide ⇌ N2-Formyl-N1-(5-phospho-D-ribosyl)glycinamide + H+ + 5,6,7,8-Tetrahydrofolate in the cytosol. Phosphoribosylglycinamide formyltransferase (EC 2.1.2.2), encoded by WP_064130634.1.
- ATP + N2-Formyl-N1-(5-phospho-D-ribosyl)glycinamide + L-Glutamine + H2O → ADP + 2-(Formamido)-N1-(5-phospho-D-ribosyl)acetamidine + L-Glutamate + H+ + Phosphate in the cytosol. Phosphoribosylformylglycinamidine synthase (EC 6.3.5.3), encoded by WP_064130421.1.
- ATP + 2-(Formamido)-N1-(5-phospho-D-ribosyl)acetamidine → ADP + 5-amino-1-(5-phospho-D-ribosyl)imidazole + 2 H+ + Phosphate in the cytosol. Phosphoribosylaminoimidazole synthase (EC 6.3.3.1), encoded by WP_064130295.1.
- L-Aspartate + Carbamoyl phosphate → N-Carbamoyl-L-aspartate + H+ + Phosphate in the cytosol. Aspartate carbamoyltransferase (EC 2.1.3.2), encoded by WP_004283243.1 or (WP_004283243.1 and WP_064130847.1).
- (S)-Dihydroorotate + H2O ⇌ N-Carbamoyl-L-aspartate + H+ in the cytosol. Dihydroorotase (EC 3.5.2.3), encoded by WP_064130304.1.
- ATP + L-Glutamine + H2O + UTP → ADP + CTP + L-Glutamate + 2 H+ + Phosphate in the cytosol. CTP synthase (glutamine) (EC 6.3.4.2), encoded by WP_004284078.1.
- (S)-Dihydroorotate + Ubiquinone-8 → Orotate + Ubiquinol-8 in the cytosol. Dihydoorotic acid dehydrogenase (quinone8), encoded by WP_036494878.1.
- Orotidine 5'-phosphate + Diphosphate ⇌ Orotate + 5-Phospho-alpha-D-ribose 1-diphosphate in the cytosol. Orotate phosphoribosyltransferase (EC 2.4.2.10), encoded by WP_064130972.1.
- L-Glutamine + H2O + 5-Phospho-alpha-D-ribose 1-diphosphate → L-Glutamate + Diphosphate + 5-Phospho-beta-D-ribosylamine in the cytosol. Glutamine phosphoribosyldiphosphate amidotransferase (EC 2.4.2.14), encoded by WP_004283549.1.
- ATP + Glycine + 5-Phospho-beta-D-ribosylamine ⇌ ADP + N1-(5-Phospho-D-ribosyl)glycinamide + H+ + Phosphate in the cytosol. Phosphoribosylglycinamide synthase (EC 6.3.4.13), encoded by WP_064130880.1.
- (S)-Dihydroorotate + Menaquinone 8 → Menaquinol 8 + Orotate in the cytosol. Dihydroorotic acid (menaquinone-8), encoded by WP_036494878.1.
- (S)-Dihydroorotate + O2 → Hydrogen peroxide + Orotate in the cytosol. Dihydoorotic acid dehydrogenase  irreversible (EC 1.3.99.11), encoded by WP_036494878.1.
- H2O + IMP + Nicotinamide adenine dinucleotide → H+ + Nicotinamide adenine dinucleotide - reduced + Xanthosine 5'-phosphate in the cytosol. IMP dehydrogenase (EC 1.1.1.205), encoded by WP_036494826.1.
- ATP + L-Glutamine + H2O + Xanthosine 5'-phosphate → AMP + L-Glutamate + GMP + 2 H+ + Diphosphate in the cytosol. GMP synthase (EC 6.3.5.2), encoded by WP_064130363.1.
- H+ + Orotidine 5'-phosphate → CO2 + UMP in the cytosol. Orotidine-5'-phosphate decarboxylase (EC 4.1.1.23), encoded by WP_064130269.1.
- 5-amino-1-(5-phospho-D-ribosyl)imidazole-4-carboxylate + L-Aspartate + ATP → (S)-2-[5-Amino-1-(5-phospho-D-ribosyl)imidazole-4-carboxamido]succinate + ADP + H+ + Phosphate in the cytosol. Phosphoribosylaminoimidazolesuccinocarboxamide synthase (EC 6.3.2.6), encoded by WP_064130274.1.